EMBL GEMs Hydrogenibacillus schlegelii MA 48: Nucleotides and nucleic acids
Organism: Hydrogenibacillus schlegelii MA 48
12 reactions and 5 genes.
The model file names no subsystems; reactions are grouped by the subsystem or pathway that their identifiers have in BiGG, VMH, KEGG or MetaCyc, so a group may be only a fragment of its pathway.

- H2O + 3'-AMP -> Adenosine + Phosphate in the cytosol. 3  nucleotidase  3  AMP (EC 3.1.3.6), encoded by WP_066441525.1.
- H2O + 3'-UMP -> Phosphate + Uridine in the cytosol. 3  nucleotidase  3  UMP (EC 3.1.3.6), encoded by WP_066441525.1.
- H2O + 3'-cmp -> Cytidine + Phosphate in the cytosol. 3  nucleotidase  3  cMP (EC 3.1.3.6), encoded by WP_066441525.1.
- H2O + 3'-GMP -> Guanosine + Phosphate in the cytosol. 3  nucleotidase  guanosine 3  phosphate (EC 3.1.3.6), encoded by WP_066441525.1.
- ATP + Deoxycytidine -> ADP + DCMP + H+ in the cytosol. Deoxycytidine kinase (EC 2.7.1.145, 2.7.1.213, 2.7.1.74), encoded by WP_082910543.1.
- ATP + Deoxyinosine -> ADP + DIMP in the cytosol. Deoxyinosine kinase, encoded by WP_066202929.1.
- GTP + NAD+ -> GDP + H+ + NADP+ in the cytosol. NAD kinase  GTP (EC 2.7.1.23), encoded by WP_066202670.1.
- DATP + NAD+ -> DADP + H+ + NADP+ in the cytosol. NAD kinase  dATP (EC 2.7.1.23), encoded by WP_066202670.1.
- DGTP + NAD+ -> DGDP + H+ + NADP+ in the cytosol. NAD kinase  dGTP (EC 2.7.1.23), encoded by WP_066202670.1.
- DCTP + NAD+ -> DCDP + H+ + NADP+ in the cytosol. NAD kinase  dCTP (EC 2.7.1.23), encoded by WP_066202670.1.
- DTTP + NAD+ -> DTDP + H+ + NADP+ in the cytosol. NAD kinase  dTTP (EC 2.7.1.23), encoded by WP_066202670.1.
- ATP + 2-(Formamido)-N1-(5-phospho-D-ribosyl)acetamidine -> ADP + 5-amino-1-(5-phospho-D-ribosyl)imidazole + H+ + Phosphate in the cytosol. Phosphoribosylaminoimidazole synthetase (EC 6.3.3.1), encoded by WP_082718237.1.

Genes: WP_066441525.1, WP_082910543.1, WP_066202929.1, WP_066202670.1, WP_082718237.1